A KEGG organism pathway
Organism: Companilactobacillus farciminis (Prokaryotes > Bacteria > Bacilli > Companilactobacillus)
Genes are placed on KEGG's reference pathway by orthology. The organism may not use every step.

Reactions:
- Pyruvate => (S)-2-Acetolactate. (S)-2-Acetolactate + CO2 <=> 2 Pyruvate (R00226, EC 2.2.1.6). Catalysed by acetolactate synthase I/II/III large subunit: LF20184_02440.
- (S)-2-Acetolactate => (R)-Acetoin. (S)-2-Acetolactate <=> (R)-Acetoin + CO2 (R02948, EC 4.1.1.5). Catalysed by acetolactate decarboxylase: LF20184_02435.

Name of this pathway: C5-Branched dibasic acid metabolism - Companilactobacillus farciminis
KEGG pathway lfm00660
Class: Metabolism > Carbohydrate metabolism
